A KEGG organism pathway
Organism: Desulfoglaeba alkanexedens (Prokaryotes > Bacteria > Thermodesulfobacteriota > Desulfoglaeba)
Derived from the reference map by orthology, which does not show that the pathway is active here.

Reactions:
  5-Carboxy-2-pentenoyl-CoA => (3S)-3-Hydroxyadipyl-CoA. 5-Carboxy-2-pentenoyl-CoA + H2O <=> (3S)-3-Hydroxyadipyl-CoA (R06942, EC 4.2.1.17). Catalysed by 3-hydroxyacyl-CoA dehydrogenase / enoyl-CoA hydratase / 3-hydroxybutyryl-CoA epimerase: FDQ92_13120.
  (3S)-3-Hydroxyadipyl-CoA => 3-Oxoadipyl-CoA. (3S)-3-Hydroxyadipyl-CoA + NAD+ <=> 3-Oxoadipyl-CoA + NADH + H+ (R06941, EC 1.1.1.35). Catalysed by 3-hydroxyacyl-CoA dehydrogenase / enoyl-CoA hydratase / 3-hydroxybutyryl-CoA epimerase: FDQ92_13120.

The pathway described above: Caprolactam degradation - Desulfoglaeba alkanexedens
KEGG pathway dax00930
Class: Metabolism > Xenobiotics biodegradation and metabolism
